Pathway: Alanine, aspartate and glutamate metabolism - Paraburkholderia hospita
KEGG pathway phs00250
Organism: Paraburkholderia hospita (Prokaryotes > Bacteria > Betaproteobacteria > Paraburkholderia)
Projected from a reference pathway through KEGG orthologs, so not all of it need apply to this organism.
Class: Metabolism > Amino acid metabolism

[GABA (gamma-Aminobutyrate) shunt (module M00027, partly present)]
1) L-Glutamate => 4-Aminobutanoate. Reaction R00261. No gene is listed for this step.
2) 4-Aminobutanoate <=> Succinate semialdehyde. 4-Aminobutanoate + 2-Oxoglutarate <=> Succinate semialdehyde + L-Glutamate (R01648, EC 2.6.1.19). Catalysed by 4-aminobutyrate aminotransferase: C2L64_21475. Alternatively: 4-Aminobutanoate + Pyruvate <=> Succinate semialdehyde + L-Alanine (R10178, EC 2.6.1.96). Catalysed by 4-aminobutyrate---pyruvate transaminase: C2L64_24465.
3) Succinate semialdehyde => Succinate. Succinate semialdehyde + NAD+ + H2O <=> Succinate + NADH + H+ (R00713, EC 1.2.1.16). Catalysed by succinate-semialdehyde dehydrogenase / glutarate-semialdehyde dehydrogenase: gabD (C2L64_21470), gabD (C2L64_32360), gabD (C2L64_36965), gabD (C2L64_50655), C2L64_29375, C2L64_25645, C2L64_23770. Alternatively: Succinate semialdehyde + NADP+ + H2O <=> Succinate + NADPH + H+ (R00714, EC 1.2.1.16, 1.2.1.79). Catalysed by succinate-semialdehyde dehydrogenase / glutarate-semialdehyde dehydrogenase: gabD, C2L64_29375, C2L64_25645, C2L64_23770.

[Further reactions]
L-Glutamate <=> Ammonia + 2-Oxoglutarate. L-Glutamate + NAD+ + H2O <=> 2-Oxoglutarate + Ammonia + NADH + H+ (R00243, EC 1.4.1.2, 1.4.1.3). Catalysed by glutamate dehydrogenase (NAD(P)+): C2L64_15395; glutamate dehydrogenase: C2L64_21545.
L-Glutamate <=> Ammonia + 2-Oxoglutarate. L-Glutamate + NADP+ + H2O <=> 2-Oxoglutarate + Ammonia + NADPH + H+ (R00248, EC 1.4.1.13, 1.4.1.3). Catalysed by glutamate dehydrogenase (NAD(P)+): C2L64_15395; glutamate synthase (NADPH) large chain: C2L64_16600; glutamate synthase (NADPH) small chain: gltD (C2L64_16595).
L-Glutamine + 2-Oxoglutarate => L-Glutamate. 2 L-Glutamate + NADP+ <=> L-Glutamine + 2-Oxoglutarate + NADPH + H+ (R00114, EC 1.4.1.13). Catalysed by glutamate synthase (NADPH) large chain: C2L64_16600; glutamate synthase (NADPH) small chain: gltD.
L-Glutamate => L-Glutamine. ATP + L-Glutamate + Ammonia <=> ADP + Orthophosphate + L-Glutamine (R00253, EC 6.3.1.2). Catalysed by glutamine synthetase: glnA (C2L64_50855), C2L64_20625, C2L64_29320, glnT (C2L64_21675), C2L64_22390, glnA (C2L64_05780).
L-Glutamine => Ammonia + L-Glutamate. L-Glutamine + H2O <=> L-Glutamate + Ammonia (R00256, EC 6.3.5.5). Catalysed by carbamoyl-phosphate synthase large subunit: carB (C2L64_04840); carbamoyl-phosphate synthase small subunit: C2L64_04835.
L-Glutamine => Carbamoyl phosphate. 2 ATP + L-Glutamine + HCO3- + H2O <=> 2 ADP + Orthophosphate + L-Glutamate + Carbamoyl phosphate (R00575, EC 6.3.5.5). Catalysed by carbamoyl-phosphate synthase large subunit: carB; carbamoyl-phosphate synthase small subunit: C2L64_04835.
L-Glutamine => D-Glucosamine 6-phosphate. L-Glutamine + D-Fructose 6-phosphate <=> L-Glutamate + D-Glucosamine 6-phosphate (R00768, EC 2.6.1.16). Catalysed by glutamine---fructose-6-phosphate transaminase (isomerizing): glmS (C2L64_17185), glmS (C2L64_07495), C2L64_01650, glmS (C2L64_14735).
L-Glutamine => 5-Phosphoribosylamine. 5-Phosphoribosylamine + Diphosphate + L-Glutamate <=> L-Glutamine + 5-Phospho-alpha-D-ribose 1-diphosphate + H2O (R01072, EC 2.4.2.14). Catalysed by amidophosphoribosyltransferase: C2L64_31840.
(S)-1-Pyrroline-5-carboxylate <=> L-Glutamate. (S)-1-Pyrroline-5-carboxylate + NAD+ + 2 H2O <=> L-Glutamate + NADH + H+ (R00707, EC 1.2.1.88). Catalysed by 1-pyrroline-5-carboxylate dehydrogenase: pruA (C2L64_40675), pruA (C2L64_49635); RHH-type transcriptional regulator, proline utilization regulon repressor / proline dehydrogenase / delta 1-pyrroline-5-carboxylate dehydrogenase: putA (C2L64_17870), C2L64_49660.
(S)-1-Pyrroline-5-carboxylate <=> L-Glutamate. (S)-1-Pyrroline-5-carboxylate + NADP+ + 2 H2O <=> L-Glutamate + NADPH + H+ (R00708, EC 1.2.1.88). Catalysed by 1-pyrroline-5-carboxylate dehydrogenase: pruA; RHH-type transcriptional regulator, proline utilization regulon repressor / proline dehydrogenase / delta 1-pyrroline-5-carboxylate dehydrogenase: putA, C2L64_49660.
L-Alanine <=> Pyruvate. L-Alanine + 2-Oxoglutarate <=> Pyruvate + L-Glutamate (R00258, EC 2.6.1.2). Catalysed by alanine-synthesizing transaminase: C2L64_09235.
Pyruvate => L-Alanine. L-Alanine + NAD+ + H2O <=> Pyruvate + Ammonia + NADH + H+ (R00396, EC 1.4.1.1). Catalysed by alanine dehydrogenase: ald (C2L64_33570), ald (C2L64_40620).
L-Alanine => Pyruvate. L-Alanine + Glyoxylate <=> Pyruvate + Glycine (R00369, EC 2.6.1.44). Catalysed by alanine-glyoxylate transaminase / serine-glyoxylate transaminase / serine-pyruvate transaminase: C2L64_32525, C2L64_21730, C2L64_14500.
L-Aspartate <=> Oxaloacetate. L-Aspartate + 2-Oxoglutarate <=> Oxaloacetate + L-Glutamate (R00355, EC 2.6.1.1). Catalysed by aspartate aminotransferase: C2L64_20850, C2L64_40670.
L-Aspartate => Oxaloacetate. L-Aspartate + H2O + Oxygen <=> Oxaloacetate + Ammonia + Hydrogen peroxide (R00357, EC 1.4.3.16). Catalysed by L-aspartate oxidase: C2L64_03220.
L-Asparagine => L-Aspartate. L-Asparagine + H2O <=> L-Aspartate + Ammonia (R00485, EC 3.5.1.1). Catalysed by L-asparaginase: ansB (C2L64_19590), C2L64_09410, C2L64_35435; L-asparaginase / beta-aspartyl-peptidase: C2L64_32760.
L-Aspartate => Fumarate. L-Aspartate <=> Fumarate + Ammonia (R00490, EC 4.3.1.1). Catalysed by aspartate ammonia-lyase: aspA (C2L64_19610).
L-Aspartate <=> D-Aspartate (R00491, EC 5.1.1.13). Catalysed by aspartate racemase: C2L64_19605, C2L64_34285, C2L64_25060.
L-Aspartate => N6-(1,2-Dicarboxyethyl)-AMP. GTP + IMP + L-Aspartate <=> GDP + Orthophosphate + N6-(1,2-Dicarboxyethyl)-AMP (R01135, EC 6.3.4.4). Catalysed by adenylosuccinate synthase: C2L64_06185.
N6-(1,2-Dicarboxyethyl)-AMP => Fumarate. N6-(1,2-Dicarboxyethyl)-AMP <=> Fumarate + AMP (R01083, EC 4.3.2.2). Catalysed by adenylosuccinate lyase: C2L64_15405.
L-Aspartate => N-Carbamoyl-L-aspartate. Carbamoyl phosphate + L-Aspartate <=> Orthophosphate + N-Carbamoyl-L-aspartate (R01397, EC 2.1.3.2). Catalysed by aspartate carbamoyltransferase catalytic subunit: pyrB (C2L64_14025), C2L64_22745.
L-Aspartate => N-(L-Arginino)succinate. ATP + L-Citrulline + L-Aspartate <=> AMP + Diphosphate + N-(L-Arginino)succinate (R01954, EC 6.3.4.5). Catalysed by argininosuccinate synthase: C2L64_26085.
N-(L-Arginino)succinate => Fumarate. N-(L-Arginino)succinate <=> Fumarate + L-Arginine (R01086, EC 4.3.2.1). Catalysed by argininosuccinate lyase: argH (C2L64_12265).
